Aminoacyl-tRNA synthetases in Nosocomiicoccus ampullae DSM 19163

Genome GCF_019357495.1 (Bacilli); 21 of 26 orthologous groups present.

- AlaS, Alanyl-tRNA synthetase (COG0013; EC 6.1.1.7): KPF49_RS03480 (WP_183675204.1, 875 aa)
- ArgS, Arginyl-tRNA synthetase (COG0018; EC 6.1.1.19): KPF49_RS07135 (WP_183673739.1, 547 aa)
- AspS, Aspartyl-tRNA synthetase (COG0173; EC 6.1.1.12): KPF49_RS03400 (WP_183674653.1, 585 aa)
- CysS, Cysteinyl-tRNA synthetase (COG0215; EC 6.1.1.16): KPF49_RS07360 (WP_183673655.1, 464 aa)
- GatA, Asp-tRNAAsn/Glu-tRNAGln amidotransferase A subunit or related amidase (COG0154; EC 6.3.5.7): KPF49_RS06070 (WP_183675178.1, 484 aa), KPF49_RS06290 (WP_183675474.1, 500 aa)
- GatB, Asp-tRNAAsn/Glu-tRNAGln amidotransferase B subunit (COG0064): KPF49_RS06065 (WP_183675077.1, 476 aa)
- GatC, Asp-tRNAAsn/Glu-tRNAGln amidotransferase C subunit (COG0721): KPF49_RS06075 (WP_183675079.1, 96 aa)
- GRS1, Glycyl-tRNA synthetase (COG0423; EC 6.1.1.14): KPF49_RS03695 (WP_183675295.1, 463 aa)
- HisS, Histidyl-tRNA synthetase (COG0124; EC 6.1.1.21): KPF49_RS03395 (WP_183674650.1, 418 aa)
- IleS, Isoleucyl-tRNA synthetase (COG0060; EC 6.1.1.5): KPF49_RS02500 (WP_183674153.1, 912 aa)
- LeuS, Leucyl-tRNA synthetase (COG0495; EC 6.1.1.4): KPF49_RS05180 (WP_183672659.1, 802 aa)
- LysU, Lysyl-tRNA synthetase (class II) (COG1190; EC 6.1.1.6): KPF49_RS07450 (WP_183673627.1, 497 aa)
- MetG, Methionyl-tRNA synthetase (COG0143; EC 6.1.1.10): KPF49_RS07630 (WP_183675358.1, 655 aa)
- PheS, Phenylalanyl-tRNA synthetase alpha subunit (COG0016; EC 6.1.1.20): KPF49_RS04755 (WP_183672829.1, 350 aa)
- PheT, Phenylalanyl-tRNA synthetase beta subunit (COG0072; EC 6.1.1.20): KPF49_RS04750 (WP_183672744.1, 799 aa)
- ProS, Prolyl-tRNA synthetase (COG0442; EC 6.1.1.15): KPF49_RS02985 (WP_183674410.1, 563 aa)
- SerS, Seryl-tRNA synthetase (COG0172; EC 6.1.1.11): KPF49_RS00055 (WP_183672906.1, 425 aa)
- TrpS, Tryptophanyl-tRNA synthetase (COG0180; EC 6.1.1.2): KPF49_RS01925 (WP_183673510.1, 332 aa)
- TyrS, Tyrosyl-tRNA synthetase (COG0162; EC 6.1.1.1): KPF49_RS05040 (WP_183672687.1, 421 aa)
- ThrS, Threonyl-tRNA synthetase (COG0441; EC 6.1.1.3): KPF49_RS04790 (WP_183672737.1, 644 aa)
- ValS, Valyl-tRNA synthetase (COG0525; EC 6.1.1.9): KPF49_RS04610 (WP_183672770.1, 875 aa)
Not found in this genome: AsnS (COG0017), GlyS (COG0751), GlyQ (COG0752), LysS (COG1384), SepRS (COG2024)
